Porphyrin metabolism - Rhizobium brockwellii
KEGG pathway rbw00860
Organism: Rhizobium brockwellii (Prokaryotes > Bacteria > Alphaproteobacteria > Rhizobium)
Projected from a reference pathway through KEGG orthologs, so not all of it need apply to this organism.
Class: Metabolism > Metabolism of cofactors and vitamins

Porphyrins are a group of chemical compounds with the backbone ring structure consisting of four linked pyrrole units. Metal complexes of porphyrins, as well as those of corrinoids with the one-carbon shorter ring structure, play important biological roles. They include iron-containing heme, magnesium-containing chlorophyll, nickel-containing coenzyme F430 and cobalt-containing cobamide (such as vitamin B12 coenzyme) as shown in this map.

## Cobalamin biosynthesis, aerobic, uroporphyrinogen III => precorrin 2 => cobyrinate a,c-diamide (module M00925, complete in this genome)
1) Uroporphyrinogen III => Precorrin 2. 2 S-Adenosyl-L-methionine + Uroporphyrinogen III <=> 2 S-Adenosyl-L-homocysteine + Precorrin 2 (R03194, EC 2.1.1.107). Catalysed by uroporphyrin-III C-methyltransferase / precorrin-2 dehydrogenase / sirohydrochlorin ferrochelatase: cobA (RLCC275e_09330); uroporphyrin-III C-methyltransferase: cobA (RLCC275e_12075).
2) Precorrin 2 => Precorrin 3A. S-Adenosyl-L-methionine + Precorrin 2 <=> S-Adenosyl-L-homocysteine + Precorrin 3A + H+ (R03948, EC 2.1.1.130). Catalysed by precorrin-2/cobalt-factor-2 C20-methyltransferase: RLCC275e_30605.
3) Precorrin 3A => Precorrin 3B. Precorrin 3A + Oxygen + NADH + H+ <=> Precorrin 3B + NAD+ + H2O (R05217, EC 1.14.13.83). Catalysed by precorrin-3B synthase: cobG (RLCC275e_30615).
4) Precorrin 3B => Precorrin 4. S-Adenosyl-L-methionine + Precorrin 3B <=> S-Adenosyl-L-homocysteine + Precorrin 4 (R05180, EC 2.1.1.131). Catalysed by precorrin-3B C17-methyltransferase / cobalt-factor III methyltransferase: RLCC275e_30600.
5) Precorrin 4 => Precorrin 5. S-Adenosyl-L-methionine + Precorrin 4 <=> S-Adenosyl-L-homocysteine + Precorrin 5 (R05181, EC 2.1.1.133). Catalysed by precorrin-4/cobalt-precorrin-4 C11-methyltransferase: cobM (RLCC275e_30585).
6) Precorrin 5 => Precorrin 6X. Precorrin 6X + Acetate + S-Adenosyl-L-homocysteine <=> Precorrin 5 + S-Adenosyl-L-methionine + H2O (R05219, EC 2.1.1.152). Catalysed by precorrin-6A synthase: RLCC275e_30620.
7) Precorrin 6X => Precorrin 6Y. Precorrin 6Y + NADP+ <=> Precorrin 6X + NADPH + H+ (R05150, EC 1.3.1.54). Catalysed by precorrin-6A/cobalt-precorrin-6A reductase: RLCC275e_30595.
8) Precorrin 6Y => Precorrin 8X. 2 S-Adenosyl-L-methionine + Precorrin 6Y <=> 2 S-Adenosyl-L-homocysteine + Precorrin 8X + CO2 (R05149, EC 2.1.1.132). Catalysed by precorrin-6B C5,15-methyltransferase / cobalt-precorrin-6B C5,C15-methyltransferase: RLCC275e_30590.
9) Precorrin 8X <=> Hydrogenobyrinate (R05177, EC 5.4.99.61). Catalysed by precorrin-8X/cobalt-precorrin-8 methylmutase: RLCC275e_30610.
10) Hydrogenobyrinate => Hydrogenobyrinate a,c diamide. Hydrogenobyrinate + 2 L-Glutamine + 2 ATP + 2 H2O <=> Hydrogenobyrinate a,c diamide + 2 Orthophosphate + 2 L-Glutamate + 2 ADP (R05224, EC 6.3.5.9). Catalysed by cobyrinic acid a,c-diamide synthase: RLCC275e_12070.
11) Hydrogenobyrinate a,c diamide => Cob(II)yrinate a,c diamide. Hydrogenobyrinate a,c diamide + Cobalt ion + ATP + H2O <=> Cob(II)yrinate a,c diamide + Orthophosphate + ADP + H+ (R05227, EC 6.6.1.2). Catalysed by cobaltochelatase CobN: cobN (RLCC275e_12110); cobaltochelatase CobS: cobS (RLCC275e_19920); cobaltochelatase CobT: cobT (RLCC275e_19915).

## Cobalamin biosynthesis, anaerobic, uroporphyrinogen III => sirohydrochlorin => cobyrinate a,c-diamide (module M00924, partly present)
1) Uroporphyrinogen III => Precorrin 2. Reaction R03194 (cobA), as in step 1 of module M00925.
2) Precorrin 2 => Sirohydrochlorin. Precorrin 2 + NAD+ <=> Sirohydrochlorin + NADH + H+ (R03947, EC 1.3.1.76). Catalysed by uroporphyrin-III C-methyltransferase / precorrin-2 dehydrogenase / sirohydrochlorin ferrochelatase: cobA.
3) Sirohydrochlorin => Cobalt-sirohydrochlorin. Reaction R05807. No gene is listed for this step.
4) Cobalt-sirohydrochlorin => Cobalt-factor III. Cobalt-sirohydrochlorin + S-Adenosyl-L-methionine <=> Cobalt-factor III + S-Adenosyl-L-homocysteine (R05808, EC 2.1.1.151). Catalysed by precorrin-2/cobalt-factor-2 C20-methyltransferase: RLCC275e_30605.
5) Cobalt-factor III => Cobalt-precorrin 4. S-Adenosyl-L-methionine + Cobalt-factor III + Reduced acceptor <=> S-Adenosyl-L-homocysteine + Cobalt-precorrin 4 + Acceptor (R11580, EC 2.1.1.272). Catalysed by precorrin-3B C17-methyltransferase / cobalt-factor III methyltransferase: RLCC275e_30600.
6) Cobalt-precorrin 4 => Cobalt-precorrin 5A. Cobalt-precorrin 4 + S-Adenosyl-L-methionine <=> Cobalt-precorrin 5A + S-Adenosyl-L-homocysteine (R05810, EC 2.1.1.271). Catalysed by precorrin-4/cobalt-precorrin-4 C11-methyltransferase: cobM.
7) Cobalt-precorrin 5A => Cobalt-precorrin 5B. Cobalt-precorrin 5A + H2O <=> Cobalt-precorrin 5B + Acetaldehyde (R07772, EC 3.7.1.12). Catalysed by cobalt-precorrin 5A hydrolase: RLCC275e_12085.
8) Cobalt-precorrin 5B => Cobalt-precorrin 6. Reaction R07773. No gene is listed for this step.
9) Cobalt-precorrin 6 => Cobalt-dihydro-precorrin 6. Cobalt-precorrin 6 + NADH + H+ <=> Cobalt-dihydro-precorrin 6 + NAD+ (R05812, EC 1.3.1.106). Catalysed by precorrin-6A/cobalt-precorrin-6A reductase: RLCC275e_30595.
10) Cobalt-dihydro-precorrin 6 => Cobalt-precorrin 7. Cobalt-dihydro-precorrin 6 + S-Adenosyl-L-methionine <=> Cobalt-precorrin 7 + S-Adenosyl-L-homocysteine + CO2 (R07774, EC 2.1.1.196). Catalysed by precorrin-6B C5,15-methyltransferase / cobalt-precorrin-6B C5,C15-methyltransferase: RLCC275e_30590.
11) Cobalt-precorrin 7 => Cobalt-precorrin 8. Cobalt-precorrin 7 + S-Adenosyl-L-methionine <=> Cobalt-precorrin 8 + S-Adenosyl-L-homocysteine (R07775, EC 2.1.1.289). Catalysed by precorrin-6B C5,15-methyltransferase / cobalt-precorrin-6B C5,C15-methyltransferase: RLCC275e_30590.
12) Cobalt-precorrin 8 <=> Cobyrinate (R05814, EC 5.4.99.60). Catalysed by precorrin-8X/cobalt-precorrin-8 methylmutase: RLCC275e_30610.
13) Cobyrinate => Cob(II)yrinate a,c diamide. Cobyrinate + 2 L-Glutamine + 2 ATP + 2 H2O <=> Cob(II)yrinate a,c diamide + 2 L-Glutamate + 2 ADP + 2 Orthophosphate (R05815, EC 6.3.5.11). Catalysed by cobyrinic acid a,c-diamide synthase: RLCC275e_12070.

## Heme biosynthesis, plants and bacteria, glutamate => heme (module M00121, partly present)
1) L-Glutamate => L-Glutamyl-tRNA(Glu). tRNA(Glu) + L-Glutamate + ATP <=> L-Glutamyl-tRNA(Glu) + Diphosphate + AMP (R05578, EC 6.1.1.17). Catalysed by glutamyl-tRNA synthetase: RLCC275e_19030.
2) L-Glutamyl-tRNA(Glu) => (S)-4-Amino-5-oxopentanoate. Reaction R04109. No gene is listed for this step.
3) (S)-4-Amino-5-oxopentanoate => 5-Aminolevulinate. 5-Aminolevulinate <=> (S)-4-Amino-5-oxopentanoate (R02272, EC 5.4.3.8). Catalysed by glutamate-1-semialdehyde 2,1-aminomutase: RLCC275e_20575.
4) 5-Aminolevulinate => Porphobilinogen. 2 5-Aminolevulinate <=> Porphobilinogen + 2 H2O (R00036, EC 4.2.1.24). Catalysed by porphobilinogen synthase: hemB (RLCC275e_06360), RLCC275e_34015, hemB (RLCC275e_34025).
5) Porphobilinogen => Hydroxymethylbilane. 4 Porphobilinogen + H2O <=> Hydroxymethylbilane + 4 Ammonia (R00084, EC 2.5.1.61). Catalysed by hydroxymethylbilane synthase: hemC (RLCC275e_20670), hemC (RLCC275e_34020).
6) Hydroxymethylbilane => Uroporphyrinogen III. Hydroxymethylbilane <=> Uroporphyrinogen III + H2O (R03165, EC 4.2.1.75). Catalysed by uroporphyrinogen-III synthase: RLCC275e_20675.
7) Uroporphyrinogen III => Coproporphyrinogen III. Uroporphyrinogen III <=> Coproporphyrinogen III + 4 CO2 (R03197, EC 4.1.1.37). Catalysed by uroporphyrinogen decarboxylase: RLCC275e_21880.
8) Coproporphyrinogen III => Protoporphyrinogen IX. Coproporphyrinogen III + Oxygen <=> Protoporphyrinogen IX + 2 CO2 + 2 H2O (R03220, EC 1.3.3.3). Catalysed by coproporphyrinogen III oxidase: hemF (RLCC275e_15780). Alternatively: Coproporphyrinogen III + 2 S-Adenosyl-L-methionine <=> Protoporphyrinogen IX + 2 CO2 + 2 L-Methionine + 2 5'-Deoxyadenosine (R06895, EC 1.3.98.3). Catalysed by oxygen-independent coproporphyrinogen III oxidase: hemN (RLCC275e_25785).
9) Protoporphyrinogen IX => Protoporphyrin. Protoporphyrinogen IX + 3 Acceptor <=> Protoporphyrin + 3 Reduced acceptor (R12605, EC 1.3.99.-). Catalysed by protoporphyrinogen IX oxidase: hemJ (RLCC275e_21875).
10) Protoporphyrin => Heme. Protoporphyrin + Fe2+ <=> Heme + 2 H+ (R00310, EC 4.98.1.1). Catalysed by protoporphyrin/coproporphyrin ferrochelatase: RLCC275e_18455.

## Cobalamin biosynthesis, cobyrinate a,c-diamide => cobalamin (module M00122, partly present)
1) Cob(II)yrinate a,c diamide => Adenosyl cobyrinate a,c diamide. 2 ATP + 2 Cob(II)yrinate a,c diamide + [Reduced NADPH---hemoprotein reductase] <=> 2 Triphosphate + 2 Adenosyl cobyrinate a,c diamide + [Oxidized NADPH---hemoprotein reductase] (R12184, EC 2.5.1.17). Catalysed by cob(I)alamin adenosyltransferase: RLCC275e_19760; cob(I)alamin adenosyltransferase: cobO (RLCC275e_12105).
2) Adenosyl cobyrinate a,c diamide => Adenosyl cobyrinate hexaamide. Adenosyl cobyrinate a,c diamide + 4 L-Glutamine + 4 ATP + 4 H2O <=> Adenosyl cobyrinate hexaamide + 4 L-Glutamate + 4 Orthophosphate + 4 ADP (R05225, EC 6.3.5.10). Catalysed by adenosylcobyric acid synthase: RLCC275e_12160.
3) Adenosyl cobyrinate hexaamide => Adenosyl cobinamide. ATP + Adenosyl cobyrinate hexaamide + (R)-1-Aminopropan-2-ol <=> ADP + Orthophosphate + Adenosyl cobinamide (R07302, EC 6.3.1.10). Catalysed by cobalamin biosynthesis protein CobC: RLCC275e_12065; adenosylcobinamide-phosphate synthase: RLCC275e_12060.
4) Adenosyl cobinamide => Adenosyl cobinamide phosphate. Adenosyl cobinamide + ATP <=> Adenosyl cobinamide phosphate + ADP (R05221, EC 2.7.1.156). Catalysed by adenosylcobinamide kinase / adenosylcobinamide-phosphate guanylyltransferase: cobU (RLCC275e_12120). Alternatively: Adenosyl cobinamide + GTP <=> Adenosyl cobinamide phosphate + GDP (R06558, EC 2.7.1.156). Catalysed by adenosylcobinamide kinase / adenosylcobinamide-phosphate guanylyltransferase: cobU.
* Alternative to steps 3-4: Adenosyl cobyrinate hexaamide => Adenosyl cobinamide phosphate. Adenosyl cobyrinate hexaamide + D-1-Aminopropan-2-ol O-phosphate + ATP <=> Adenosyl cobinamide phosphate + ADP + Orthophosphate (R06529, EC 6.3.1.10). Catalysed by cobalamin biosynthesis protein CobC: RLCC275e_12065; adenosylcobinamide-phosphate synthase: RLCC275e_12060.
5) Adenosyl cobinamide phosphate => Adenosine-GDP-cobinamide. Adenosyl cobinamide phosphate + GTP <=> Adenosine-GDP-cobinamide + Diphosphate (R05222, EC 2.7.7.62). Catalysed by adenosylcobinamide kinase / adenosylcobinamide-phosphate guanylyltransferase: cobU.
6) New starting compound: Dimethylbenzimidazole => N1-(5-Phospho-alpha-D-ribosyl)-5,6-dimethylbenzimidazole. Nicotinate D-ribonucleotide + Dimethylbenzimidazole <=> Nicotinate + N1-(5-Phospho-alpha-D-ribosyl)-5,6-dimethylbenzimidazole + H+ (R04148, EC 2.4.2.21). Catalysed by nicotinate-nucleotide--dimethylbenzimidazole phosphoribosyltransferase: cobT (RLCC275e_11845).
7) N1-(5-Phospho-alpha-D-ribosyl)-5,6-dimethylbenzimidazole => alpha-Ribazole. Reaction R04594. No gene is listed for this step.
8) Adenosine-GDP-cobinamide + alpha-Ribazole => Cobamide coenzyme. Cobamide coenzyme + GMP <=> Adenosine-GDP-cobinamide + alpha-Ribazole (R05223, EC 2.7.8.26). Catalysed by adenosylcobinamide-GDP ribazoletransferase: RLCC275e_11850.

## Further reactions
* Coproporphyrin III => Fe-coproporphyrin III. Fe-coproporphyrin III + 2 H+ <=> Coproporphyrin III + Fe2+ (R11329, EC 4.99.1.9). Catalysed by protoporphyrin/coproporphyrin ferrochelatase: RLCC275e_18455.
* Glycine => 5-Aminolevulinate. Succinyl-CoA + Glycine <=> 5-Aminolevulinate + CoA + CO2 (R00830, EC 2.3.1.37). Catalysed by 5-aminolevulinate synthase: hemA (RLCC275e_20090), hemA (RLCC275e_25680).
* Sirohydrochlorin => Siroheme. Siroheme + 2 H+ <=> Fe2+ + Sirohydrochlorin (R02864, EC 4.99.1.4). Catalysed by uroporphyrin-III C-methyltransferase / precorrin-2 dehydrogenase / sirohydrochlorin ferrochelatase: cobA.
* Cob(II)yrinate a,c diamide => Cob(I)yrinate a,c diamide. 2 Cob(II)yrinate a,c diamide + Reduced FMN <=> 2 Cob(I)yrinate a,c diamide + FMN + 2 H+ (R05218, EC 1.16.8.-). Catalysed by cob(II)yrinic acid a,c-diamide reductase: RLCC275e_10885.
* Cob(I)yrinate a,c diamide => Adenosyl cobyrinate a,c diamide. Cob(I)yrinate a,c diamide + ATP <=> Adenosyl cobyrinate a,c diamide + Triphosphate (R05220, EC 2.5.1.17). Catalysed by cob(I)alamin adenosyltransferase: RLCC275e_19760; cob(I)alamin adenosyltransferase: cobO.
* Uroporphyrinogen I => Coproporphyrinogen I. Uroporphyrinogen I <=> Coproporphyrinogen I + 4 CO2 (R04972, EC 4.1.1.37). Catalysed by uroporphyrinogen decarboxylase: RLCC275e_21880.
* Fe2+ => Fe3+. Oxygen + 4 Fe2+ + 4 H+ <=> 4 Fe3+ + 2 H2O (R00078, EC 1.16.3.1). Catalysed by bacterioferritin: bfr (RLCC275e_21645).
* Heme => Heme O. Heme + H2O + trans,trans-Farnesyl diphosphate <=> Heme O + Diphosphate (R07411, EC 2.5.1.141). Catalysed by heme o synthase: RLCC275e_03150.
* Heme O => Heme A. Heme O + H2O + 2 Acceptor <=> Heme A + 2 Reduced acceptor (R07412, EC 1.17.99.9). Catalysed by heme a synthase: RLCC275e_06655.
* Heme => Biliverdin-IX-delta + Fe2+. Heme + 3 Reduced acceptor + 3 Oxygen <=> Biliverdin-IX-delta + CO + Fe2+ + 3 Acceptor + 3 H2O (R11816, EC 1.14.99.58). Catalysed by heme oxygenase (biliverdin-IX-beta and delta-forming): RLCC275e_16005.
* Heme => Biliverdin-IX-beta + Fe2+. Heme + 3 Reduced acceptor + 3 Oxygen <=> Biliverdin-IX-beta + CO + Fe2+ + 3 Acceptor + 3 H2O (R11817, EC 1.14.99.58). Catalysed by heme oxygenase (biliverdin-IX-beta and delta-forming): RLCC275e_16005.
* Cob(I)alamin => Cobamide coenzyme. ATP + Cob(I)alamin <=> Triphosphate + Cobamide coenzyme (R01492, EC 2.5.1.17). Catalysed by cob(I)alamin adenosyltransferase: RLCC275e_19760; cob(I)alamin adenosyltransferase: cobO.
* Cobinamide => Adenosyl cobinamide. ATP + Cobinamide <=> Triphosphate + Adenosyl cobinamide (R07268, EC 2.5.1.17). Catalysed by cob(I)alamin adenosyltransferase: RLCC275e_19760; cob(I)alamin adenosyltransferase: cobO.

## Compounds on the reference map, across all species
L-Glutamate; Heme; Glycine; L-Threonine; Cobamide coenzyme; 5-Aminolevulinate; Bilirubin; Biliverdin; Cytochrome c; Cob(II)alamin; Siroheme; Cob(I)alamin; Porphobilinogen; Aquacob(III)alamin; Hydroxymethylbilane; Uroporphyrinogen III; Protoporphyrinogen IX; Hemoglobin; Chlorophyllide; Protoporphyrin; Precorrin 2; Uroporphyrin III; 4,5-Dioxopentanoate; Cyanocobalamin; Protochlorophyllide; L-Glutamyl-tRNA(Glu); Transferrin[Fe(II)]2; Dimethylbenzimidazole; Transferrin[Fe(III)]2; (R)-1-Aminopropan-2-ol; Coproporphyrinogen III; Aminoimidazole ribotide; Magnesium protoporphyrin; (S)-4-Amino-5-oxopentanoate; D-1-Aminopropan-2-ol O-phosphate; Magnesium protoporphyrin monomethyl ester; N1-(5-Phospho-alpha-D-ribosyl)-5,6-dimethylbenzimidazole; Chlorophyll a; Chlorophyll b; Uroporphyrinogen I; Uroporphyrin I; Coproporphyrinogen I; Coproporphyrin I; Coproporphyrin III; Precorrin 3A; Cobyrinate; Cobinamide; alpha-Ribazole; Coenzyme F430; Sirohydrochlorin; Apoferritin; Apotransferrin; Oxyhemoglobin; Myoglobin; Cytochrome a; Catalase; Peroxidase; (3Z)-Phycocyanobilin; Bilirubin beta-diglucuronide; L-Urobilinogen; I-Urobilinogen; D-Urobilinogen; L-Urobilin; Urobilin; D-Urobilin; Pheophytin a; Bacteriopheophytin; (3Z)-Phycoerythrobilin; (3Z)-Phytochromobilin; Precorrin 6Y; Precorrin 6X; Hydrogenobyrinate; Precorrin 3B; Precorrin 4; Precorrin 8X; Precorrin 5; Hydrogenobyrinate a,c diamide; Cob(II)yrinate a,c diamide; Cob(I)yrinate a,c diamide; Adenosyl cobyrinate a,c diamide; Adenosyl cobyrinate hexaamide; Adenosyl cobinamide; Adenosyl cobinamide phosphate; Adenosine-GDP-cobinamide; Bacteriochlorophyll a; Bacteriochlorophyll b; Cobalt-sirohydrochlorin; Cobalt-precorrin 4; Cobalt-precorrin 6; Cobalt-dihydro-precorrin 6; Cobalt-precorrin 8; 15,16-Dihydrobiliverdin; 13(1)-Hydroxy-magnesium-protoporphyrin IX 13-monomethyl ester; 13(1)-Oxo-magnesium-protoporphyrin IX 13-monomethyl ester; Divinylprotochlorophyllide; Divinyl chlorophyllide a; Divinylchlorophyll a; Zn-Bacteriochlorophyll a; L-Threonine O-3-phosphate; Fe2+; Fe3+; Heme A; Heme O; Cobalt-precorrin 5A; Cobalt-precorrin 5B; Cobalt-precorrin 7; 7(1)-Hydroxychlorophyllide a; Chlorophyllide b; Cobalt-factor III; Pheophorbide a; Red chlorophyll catabolite; Pyropheophorbide a; Primary fluorescent chlorophyll catabolite; 7(1)-Hydroxychlorophyll a; 3-Vinylbacteriochlorophyllide a; 3-Hydroxyethylbacteriochlorophyllide a; 3-Hydroxyethylchlorophyllide a; Bacteriochlorophyllide a; Bacteriochlorophyllide b; 8-Ethyl-12-methyl-3-vinylbacteriochlorophyllide d; Bacteriochlorophyllide d; Bacteriochlorophyllide c; Bacteriochlorophyll d; Bacteriochlorophyll c; Ferritin; 5-Oxo-delta-bilirubin; Geranylgeranyl bacteriochlorophyllide a; Fe-coproporphyrin III; 8,12-Diethyl-3-vinylbacteriochlorophyllide d; 12-Ethyl-8-propyl-3-vinylbacteriochlorophyllide d; 12-Ethyl-8-isobutyl-3-vinylbacteriochlorophyllide d; 8-Ethyl-12-methylbacteriochlorophyllide d; 8,12-Diethylbacteriochlorophyllide d; 12-Ethyl-8-propylbacteriochlorophyllide d; 12-Ethyl-8-isobutylbacteriochlorophyllide d; Geranylgeranyl bacteriochlorophyllide b; Nickel-sirohydrochlorin; Nickel-sirohydrochlorin a,c-diamide; 15,17(3)-Seco-F430-17(3)-acid; Bacteriochlorophyllide e; Biliverdin-IX-delta; Biliverdin-IX-beta; 5-Hydroxybenzimidazole; 12,18-Didecarboxysiroheme; Dihydro-heme d1; Heme d1; 5-Methoxybenzimidazole; 5-Methoxy-6-methylbenzimidazole

## Modules complete in this genome
* Cobalamin biosynthesis, aerobic, uroporphyrinogen III => precorrin 2 => cobyrinate a,c-diamide (M00925)

## Related pathways
* Purine metabolism; Alanine, aspartate and glutamate metabolism; Glycine, serine and threonine metabolism; Riboflavin metabolism
